MapMan bin: Protein biosynthesis > organelle machinery > translation elongation > elongation factor (EF-G)
Species: Micromonas commoda
Database: MapMan bin assignment (PLAZA 5.0)
Identifier: 17.7.4.3
Parent bin: Protein biosynthesis > organelle machinery > translation elongation

Genes assigned to this bin (2):
- MCO11G289
- MCO11G478
